GMP biosynthesis in Desulfoprunum benzoelyticum

Class: Purine metabolism. Proteins placed by automatic annotation (unreviewed entries).

Sub-pathway: GMP from XMP (L-Gln route)
Step 1 of 1: GMP synthase (glutamine-hydrolyzing) (EC 6.3.5.2). Genes: guaA (HNQ81_001566, A0A840UNK2)
  XMP + L-glutamine + ATP + H2O = GMP + L-glutamate + AMP + diphosphate + 2 H(+) [RHEA:11680]
